One subsystem of 293424.7 (emmamglass/bacterialvaginosis_interactions), a genome-scale metabolic model of uncultured Gardnerella sp.: 8 reactions and 6 genes.
The model file names no subsystems; reactions are grouped by the subsystem or pathway that their identifiers have in BiGG, VMH, KEGG or MetaCyc, so a group may be only a fragment of its pathway.
Identifiers like gva:HMPREF0424_0805 are KEGG genes, often of other species, which seem to stand in for this genome's matching genes.

- CTP + 1,2-diacyl-sn-glycerol 3-phosphate ⇌ CDP-diacylglycerol + PPi in the cytosol. CTP:phosphatidate cytidyltransferase (EC 2.7.7.41), encoded by gva:HMPREF0424_0805.
- Glycerol-3-phosphate + CDP-diacylglycerol ⇌ CMP + Phosphatidylglycerophosphate + H+ in the cytosol. CDPdiacylglycerol:sn-glycerol-3-phosphate 3-phosphatidyltransferase (EC 2.7.8.5), encoded by gva:HMPREF0424_0840 or gvg:HMPREF0421_20870.
- CDP-diacylglycerol + Phosphatidylglycerol ⇌ Cardiolipin + CMP + H+ in the cytosol. Cdp-Diacylglycerol:Phosphatidylglycerol 3-Phosphatidyltransferase (EC 2.7.8.-), encoded by gvg:HMPREF0421_20814.
- NAD + Glycerol-3-phosphate ⇌ NADH + H+ + Glycerone-phosphate in the cytosol. 1.1.1.8-RXN (EC 1.1.1.94), encoded by gva:HMPREF0424_1234.
- NADP + Glycerol-3-phosphate ⇌ NADPH + H+ + Glycerone-phosphate in the cytosol. Glycerol-3-Phosphate Dehydrogenase (Nad(P)+)-(Nadp) (EC 1.1.1.94), encoded by gva:HMPREF0424_1234.
- ps_BS + H+ ⇌ Phosphatidylethanolamine + CO2 in the cytosol. Phsophatidyl-L-serine carboxy-lyase (EC 4.1.1.65), encoded by tts:Ththe16_1193.
- CTP + Glycerol-3-phosphate ⇌ CDPglycerol + PPi in the cytosol. CTP:sn-glycerol-3-phosphate cytidylyltransferase (EC 2.7.7.39), no gene assigned.
- CTP + Phosphoethanolamine ⇌ PPi + CDPethanolamine in the cytosol. CTP:ethanolamine-phosphate cytidylyltransferase (EC 2.7.7.14), no gene assigned.

Subsystem: Glycerophospholipid metabolism